UMP biosynthesis via salvage pathway in Janibacter limosus

Class: Pyrimidine metabolism. Proteins placed by automatic annotation (unreviewed entries).

Sub-pathway: UMP from uracil
Step 1 of 1: uracil phosphoribosyltransferase (EC 2.4.2.9). Genes: upp (EXU32_01090, A0A4V0ZAM2)
  UMP + diphosphate = 5-phospho-alpha-D-ribose 1-diphosphate + uracil [RHEA:13017]
